Pathway: Fatty acid degradation - Mycobacterium simiae
KEGG pathway msim00071
Organism: Mycobacterium simiae (Prokaryotes > Bacteria > Actinomycetota > Mycobacterium)
Genes are placed on KEGG's reference pathway by orthology. The organism may not use every step.
Class: Metabolism > Lipid metabolism

## beta-Oxidation (module M00087, complete in this genome)
(1) Palmitoyl-CoA => trans-Hexadec-2-enoyl-CoA. Palmitoyl-CoA + FAD <=> trans-Hexadec-2-enoyl-CoA + FADH2 (R01279, EC 1.3.3.6, 1.3.8.7, 1.3.8.8). Catalysed by acyl-CoA oxidase: MSIM_43200; acyl-CoA dehydrogenase: MSIM_09570, fadE23 (MSIM_10820), MSIM_10910, fadE4 (MSIM_20430), fadE2 (MSIM_21710), fadE1 (MSIM_22060), MSIM_23390, MSIM_24700, MSIM_26430, MSIM_31940, fadE13 (MSIM_34890); long-chain-acyl-CoA dehydrogenase: fadE20 (MSIM_05200), MSIM_18730.
(2) trans-Hexadec-2-enoyl-CoA <=> (S)-3-Hydroxyhexadecanoyl-CoA. (S)-3-Hydroxyhexadecanoyl-CoA <=> trans-Hexadec-2-enoyl-CoA + H2O (R04738, EC 4.2.1.17). Catalysed by enoyl-CoA hydratase: echA12 (MSIM_02110), echA17 (MSIM_08820), echA8 (MSIM_37060), echA14 (MSIM_41350); 3-hydroxyacyl-CoA dehydrogenase / enoyl-CoA hydratase / 3-hydroxybutyryl-CoA epimerase: fadB (MSIM_32650).
(3) (S)-3-Hydroxyhexadecanoyl-CoA <=> 3-Oxopalmitoyl-CoA. (S)-3-Hydroxyhexadecanoyl-CoA + NAD+ <=> 3-Oxopalmitoyl-CoA + NADH + H+ (R04737, EC 1.1.1.35). Catalysed by 3-hydroxyacyl-CoA dehydrogenase / enoyl-CoA hydratase / 3-hydroxybutyryl-CoA epimerase: fadB.
(4) 3-Oxopalmitoyl-CoA <=> Tetradecanoyl-CoA + Acetyl-CoA. Tetradecanoyl-CoA + Acetyl-CoA <=> CoA + 3-Oxopalmitoyl-CoA (R03991, EC 2.3.1.16). Catalysed by acetyl-CoA acyltransferase: ltp1 (MSIM_05960), MSIM_12520, fadA6 (MSIM_29240), fadA5 (MSIM_29330), MSIM_31960, MSIM_37930.
(5) Tetradecanoyl-CoA => trans-Tetradec-2-enoyl-CoA. Tetradecanoyl-CoA + FAD <=> trans-Tetradec-2-enoyl-CoA + FADH2 (R03990, EC 1.3.3.6, 1.3.8.7, 1.3.8.8). Catalysed by acyl-CoA oxidase: MSIM_43200; acyl-CoA dehydrogenase: MSIM_09570, fadE23, MSIM_10910, fadE4, fadE2, fadE1, MSIM_23390, MSIM_24700, MSIM_26430, MSIM_31940, fadE13; long-chain-acyl-CoA dehydrogenase: fadE20, MSIM_18730.
(6) trans-Tetradec-2-enoyl-CoA <=> (S)-3-Hydroxytetradecanoyl-CoA. (S)-3-Hydroxytetradecanoyl-CoA <=> trans-Tetradec-2-enoyl-CoA + H2O (R04740, EC 4.2.1.17). Catalysed by enoyl-CoA hydratase: echA12, echA17, echA8, echA14; 3-hydroxyacyl-CoA dehydrogenase / enoyl-CoA hydratase / 3-hydroxybutyryl-CoA epimerase: fadB.
(7) (S)-3-Hydroxytetradecanoyl-CoA <=> 3-Oxotetradecanoyl-CoA. (S)-3-Hydroxytetradecanoyl-CoA + NAD+ <=> 3-Oxotetradecanoyl-CoA + NADH (R04739, EC 1.1.1.35). Catalysed by 3-hydroxyacyl-CoA dehydrogenase / enoyl-CoA hydratase / 3-hydroxybutyryl-CoA epimerase: fadB.
(8) 3-Oxotetradecanoyl-CoA <=> Lauroyl-CoA + Acetyl-CoA. Lauroyl-CoA + Acetyl-CoA <=> CoA + 3-Oxotetradecanoyl-CoA (R03858, EC 2.3.1.16). Catalysed by acetyl-CoA acyltransferase: ltp1, MSIM_12520, fadA6, fadA5, MSIM_31960, MSIM_37930.
(9) Lauroyl-CoA => 2-trans-Dodecenoyl-CoA. Lauroyl-CoA + FAD <=> 2-trans-Dodecenoyl-CoA + FADH2 (R03857, EC 1.3.3.6, 1.3.8.7, 1.3.8.8). Catalysed by acyl-CoA oxidase: MSIM_43200; acyl-CoA dehydrogenase: MSIM_09570, fadE23, MSIM_10910, fadE4, fadE2, fadE1, MSIM_23390, MSIM_24700, MSIM_26430, MSIM_31940, fadE13; long-chain-acyl-CoA dehydrogenase: fadE20, MSIM_18730.
(10) 2-trans-Dodecenoyl-CoA <=> (S)-3-Hydroxydodecanoyl-CoA. (S)-3-Hydroxydodecanoyl-CoA <=> 2-trans-Dodecenoyl-CoA + H2O (R04170, EC 4.2.1.17). Catalysed by enoyl-CoA hydratase: echA12, echA17, echA8, echA14; 3-hydroxyacyl-CoA dehydrogenase / enoyl-CoA hydratase / 3-hydroxybutyryl-CoA epimerase: fadB.
(11) (S)-3-Hydroxydodecanoyl-CoA <=> 3-Oxododecanoyl-CoA. (S)-3-Hydroxydodecanoyl-CoA + NAD+ <=> 3-Oxododecanoyl-CoA + NADH + H+ (R04741, EC 1.1.1.35). Catalysed by 3-hydroxyacyl-CoA dehydrogenase / enoyl-CoA hydratase / 3-hydroxybutyryl-CoA epimerase: fadB.
(12) 3-Oxododecanoyl-CoA <=> Decanoyl-CoA + Acetyl-CoA. Decanoyl-CoA + Acetyl-CoA <=> CoA + 3-Oxododecanoyl-CoA (R04742, EC 2.3.1.16). Catalysed by acetyl-CoA acyltransferase: ltp1, MSIM_12520, fadA6, fadA5, MSIM_31960, MSIM_37930.
(13) Decanoyl-CoA => trans-Dec-2-enoyl-CoA. Decanoyl-CoA + FAD <=> trans-Dec-2-enoyl-CoA + FADH2 (R04754, EC 1.3.3.6, 1.3.8.7, 1.3.8.8). Catalysed by acyl-CoA oxidase: MSIM_43200; acyl-CoA dehydrogenase: MSIM_09570, fadE23, MSIM_10910, fadE4, fadE2, fadE1, MSIM_23390, MSIM_24700, MSIM_26430, MSIM_31940, fadE13; long-chain-acyl-CoA dehydrogenase: fadE20, MSIM_18730.
(14) trans-Dec-2-enoyl-CoA <=> (S)-Hydroxydecanoyl-CoA. (S)-Hydroxydecanoyl-CoA <=> trans-Dec-2-enoyl-CoA + H2O (R04744, EC 4.2.1.17). Catalysed by enoyl-CoA hydratase: echA12, echA17, echA8, echA14; 3-hydroxyacyl-CoA dehydrogenase / enoyl-CoA hydratase / 3-hydroxybutyryl-CoA epimerase: fadB.
(15) (S)-Hydroxydecanoyl-CoA <=> 3-Oxodecanoyl-CoA. Reaction R04743. No gene is listed for this step.
(16) 3-Oxodecanoyl-CoA <=> Octanoyl-CoA + Acetyl-CoA. Octanoyl-CoA + Acetyl-CoA <=> CoA + 3-Oxodecanoyl-CoA (R03778, EC 2.3.1.16). Catalysed by acetyl-CoA acyltransferase: ltp1, MSIM_12520, fadA6, fadA5, MSIM_31960, MSIM_37930.
(17) Octanoyl-CoA => trans-Oct-2-enoyl-CoA. Octanoyl-CoA + FAD <=> trans-Oct-2-enoyl-CoA + FADH2 (R03777, EC 1.3.3.6, 1.3.8.7, 1.3.8.8). Catalysed by acyl-CoA oxidase: MSIM_43200; acyl-CoA dehydrogenase: MSIM_09570, fadE23, MSIM_10910, fadE4, fadE2, fadE1, MSIM_23390, MSIM_24700, MSIM_26430, MSIM_31940, fadE13; long-chain-acyl-CoA dehydrogenase: fadE20, MSIM_18730.
(18) trans-Oct-2-enoyl-CoA <=> (S)-3-Hydroxyoctanoyl-CoA. (S)-3-Hydroxyoctanoyl-CoA <=> trans-Oct-2-enoyl-CoA + H2O (R04746, EC 4.2.1.17). Catalysed by enoyl-CoA hydratase: echA12, echA17, echA8, echA14; 3-hydroxyacyl-CoA dehydrogenase / enoyl-CoA hydratase / 3-hydroxybutyryl-CoA epimerase: fadB.
(19) (S)-3-Hydroxyoctanoyl-CoA <=> 3-Oxooctanoyl-CoA. (S)-3-Hydroxyoctanoyl-CoA + NAD+ <=> 3-Oxooctanoyl-CoA + NADH + H+ (R04745, EC 1.1.1.35). Catalysed by 3-hydroxyacyl-CoA dehydrogenase / enoyl-CoA hydratase / 3-hydroxybutyryl-CoA epimerase: fadB.
(20) 3-Oxooctanoyl-CoA <=> Hexanoyl-CoA + Acetyl-CoA. Hexanoyl-CoA + Acetyl-CoA <=> CoA + 3-Oxooctanoyl-CoA (R04747, EC 2.3.1.16). Catalysed by acetyl-CoA acyltransferase: ltp1, MSIM_12520, fadA6, fadA5, MSIM_31960, MSIM_37930.
(21) Hexanoyl-CoA => trans-Hex-2-enoyl-CoA. Hexanoyl-CoA + FAD <=> trans-Hex-2-enoyl-CoA + FADH2 (R04751, EC 1.3.3.6, 1.3.8.7, 1.3.8.8). Catalysed by acyl-CoA oxidase: MSIM_43200; acyl-CoA dehydrogenase: MSIM_09570, fadE23, MSIM_10910, fadE4, fadE2, fadE1, MSIM_23390, MSIM_24700, MSIM_26430, MSIM_31940, fadE13; long-chain-acyl-CoA dehydrogenase: fadE20, MSIM_18730.
(22) trans-Hex-2-enoyl-CoA <=> (S)-Hydroxyhexanoyl-CoA. (S)-Hydroxyhexanoyl-CoA <=> trans-Hex-2-enoyl-CoA + H2O (R04749, EC 4.2.1.17). Catalysed by enoyl-CoA hydratase: echA12, echA17, echA8, echA14; 3-hydroxyacyl-CoA dehydrogenase / enoyl-CoA hydratase / 3-hydroxybutyryl-CoA epimerase: fadB.
(23) (S)-Hydroxyhexanoyl-CoA <=> 3-Oxohexanoyl-CoA. (S)-Hydroxyhexanoyl-CoA + NAD+ <=> 3-Oxohexanoyl-CoA + NADH + H+ (R04748, EC 1.1.1.35). Catalysed by 3-hydroxyacyl-CoA dehydrogenase / enoyl-CoA hydratase / 3-hydroxybutyryl-CoA epimerase: fadB.
(24) 3-Oxohexanoyl-CoA <=> Butanoyl-CoA + Acetyl-CoA. Acetyl-CoA + Butanoyl-CoA <=> CoA + 3-Oxohexanoyl-CoA (R01177, EC 2.3.1.16, 2.3.1.9). Catalysed by acetyl-CoA C-acetyltransferase: MSIM_09550, fadA2 (MSIM_20240), ltp3 (MSIM_29540), MSIM_32640, MSIM_33260, MSIM_34750, fadA3 (MSIM_37090), fadA4 (MSIM_39890), MSIM_40210, MSIM_40460, MSIM_44400, MSIM_51280, fadA6, fadA5; acetyl-CoA acyltransferase: ltp1, MSIM_12520, fadA6, fadA5, MSIM_31960, MSIM_37930.
(25) Butanoyl-CoA => Crotonoyl-CoA. Butanoyl-CoA + FAD <=> FADH2 + Crotonoyl-CoA (R01175, EC 1.3.3.6, 1.3.8.7). Catalysed by acyl-CoA oxidase: MSIM_43200; acyl-CoA dehydrogenase: MSIM_09570, fadE23, MSIM_10910, fadE4, fadE2, fadE1, MSIM_23390, MSIM_24700, MSIM_26430, MSIM_31940, fadE13.
(26) Crotonoyl-CoA <=> (S)-3-Hydroxybutanoyl-CoA. (S)-3-Hydroxybutanoyl-CoA <=> Crotonoyl-CoA + H2O (R03026, EC 4.2.1.17). Catalysed by enoyl-CoA hydratase: echA12, echA17, echA8, echA14; 3-hydroxyacyl-CoA dehydrogenase / enoyl-CoA hydratase / 3-hydroxybutyryl-CoA epimerase: fadB.
(27) (S)-3-Hydroxybutanoyl-CoA <=> Acetoacetyl-CoA. (S)-3-Hydroxybutanoyl-CoA + NAD+ <=> Acetoacetyl-CoA + NADH + H+ (R01975, EC 1.1.1.35). Catalysed by 3-hydroxyacyl-CoA dehydrogenase / enoyl-CoA hydratase / 3-hydroxybutyryl-CoA epimerase: fadB.
(28) Acetoacetyl-CoA <=> Acetyl-CoA. 2 Acetyl-CoA <=> CoA + Acetoacetyl-CoA (R00238, EC 2.3.1.16, 2.3.1.9). Catalysed by acetyl-CoA C-acetyltransferase: MSIM_09550, fadA2, ltp3, MSIM_32640, MSIM_33260, MSIM_34750, fadA3, fadA4, MSIM_40210, MSIM_40460, MSIM_44400, MSIM_51280, fadA6, fadA5; acetyl-CoA acyltransferase: ltp1, MSIM_12520, fadA6, fadA5, MSIM_31960, MSIM_37930.

## Further reactions
- Hexadecanoic acid <=> Palmitoyl-CoA. ATP + Hexadecanoic acid + CoA <=> AMP + Palmitoyl-CoA + Diphosphate (R01280, EC 6.2.1.3). Catalysed by long-chain-fatty-acid---CoA ligase: MSIM_35640, MSIM_43580, MSIM_45990.
- (S)-3-Hydroxybutanoyl-CoA <=> (R)-3-Hydroxybutanoyl-CoA (R03276, EC 5.1.2.3). Catalysed by 3-hydroxyacyl-CoA dehydrogenase / enoyl-CoA hydratase / 3-hydroxybutyryl-CoA epimerase: fadB.
- Acyl-carrier protein + Long-chain fatty acid <=> Long-chain acyl-[acyl-carrier protein]. ATP + Long-chain fatty acid + Acyl-carrier protein <=> AMP + Diphosphate + Long-chain acyl-[acyl-carrier protein] (R01406, EC 6.2.1.20). Catalysed by long-chain-fatty-acid--[acyl-carrier-protein] ligase: mbtM (MSIM_40090).
- Glutaryl-CoA => Crotonoyl-CoA. Glutaryl-CoA + FAD <=> FADH2 + Crotonoyl-CoA + CO2 (R02487, EC 1.3.8.6). Catalysed by glutaryl-CoA dehydrogenase: fadE7 (MSIM_18720).
- Primary alcohol <=> Aldehyde. Primary alcohol + NAD+ <=> Aldehyde + NADH + H+ (R00623, EC 1.1.1.1). Catalysed by S-(hydroxymethyl)glutathione dehydrogenase / alcohol dehydrogenase: adhB (MSIM_30180); alcohol dehydrogenase, propanol-preferring: MSIM_09660, adhA (MSIM_51380).
- Aldehyde <=> Fatty acid. Aldehyde + NAD+ + H2O <=> Fatty acid + NADH + H+ (R00631, EC 1.2.1.3). Catalysed by aldehyde dehydrogenase (NAD+): MSIM_10390, MSIM_20520, MSIM_21740, MSIM_22290, aldA_1 (MSIM_30250), MSIM_35080, aldA_2 (MSIM_35440), MSIM_37920, MSIM_38480, MSIM_40940, MSIM_43510.
- Fatty acid => omega-Hydroxy fatty acid. Fatty acid + Oxygen + 2 Reduced rubredoxin + 2 H+ <=> omega-Hydroxy fatty acid + 2 Oxidized rubredoxin + H2O (R01347, EC 1.14.15.3). Catalysed by alkane 1-monooxygenase: alkB (MSIM_12980).
- Oxidized rubredoxin => Reduced rubredoxin. 2 Reduced rubredoxin + NAD+ + H+ <=> 2 Oxidized rubredoxin + NADH (R02000, EC 1.18.1.3). Catalysed by 3-phenylpropionate/trans-cinnamate dioxygenase ferredoxin reductase component: MSIM_51260.
- Reduced rubredoxin + Alkane => Primary alcohol + Oxidized rubredoxin. Alkane + 2 Reduced rubredoxin + Oxygen + 2 H+ <=> 2 Oxidized rubredoxin + Primary alcohol + H2O (R02281, EC 1.14.15.3). Catalysed by alkane 1-monooxygenase: alkB.

## Modules complete in this genome
- beta-Oxidation, acyl-CoA synthesis (M00086)
- beta-Oxidation (M00087)
